IMP biosynthesis via salvage pathway in Halarsenatibacter silvermanii

Class: Purine metabolism. Proteins placed by automatic annotation (unreviewed entries).

Sub-pathway: IMP from hypoxanthine
Step 1 of 1: hypoxanthine phosphoribosyltransferase (EC 2.4.2.8). Genes: SAMN04488692_11611 (A0A1G9QBH6)
  GMP + diphosphate = guanine + 5-phospho-alpha-D-ribose 1-diphosphate [RHEA:25424]
  IMP + diphosphate = hypoxanthine + 5-phospho-alpha-D-ribose 1-diphosphate [RHEA:17973]
